Pentose and glucuronate interconversion in Kushneria marisflavi

Class: Carbohydrate metabolism. Proteins placed by automatic annotation (unreviewed entries).

Member: mannonate dehydratase (EC 4.2.1.8). Genes: uxuA (B9H00_12905, A0A240US39)
  D-mannonate = 2-dehydro-3-deoxy-D-gluconate + H2O [RHEA:20097]
